AGORA2 Lactobacillus rhamnosus ERR2221226: Pentose and glucuronate interconversions
Organism: Lactobacillus rhamnosus ERR2221226
10 reactions and 8 genes.
Reactions are grouped by the subsystem they have in other AGORA2 strains.

1. arabinose-5-phosphate isomerase (A5PISO), EC 5.3.1.13
   D-ribulose 5-phosphate(2-) <-> D-Arabinose 5-phosphate  (cytoplasm)
   Genes: ERR2221226.contigs.RAST.CDS.1720

2. L-arabinitol:NADP oxidoreductase (ABTOXy), EC 1.1.1.21
   L-arabinitol + NADP+ <-> L-arabinose + H+ + NADPH  (cytoplasm)
   Genes: ERR2221226.contigs.RAST.CDS.1292

3. glucuronate isomerase (D-glucuronate) (GUI1), EC 5.3.1.12
   D-glucuronate <-> D-Fructuronate  (cytoplasm)
   Genes: ERR2221226.contigs.RAST.CDS.2252

4. Mannonate oxidoreductase (MANAO), EC 1.1.1.57
   D-Mannonate + NAD+ <-> D-Fructuronate + H+ + NADH  (cytoplasm)
   Genes: ERR2221226.contigs.RAST.CDS.2254

5. glucuronate isomerase (D-galacturonate) (GUI2), EC 5.3.1.12
   D-Galacturonate <-> D-Tagaturonate  (cytoplasm)
   Genes: ERR2221226.contigs.RAST.CDS.2252

6. D-mannonate hydrolyase (MNNH), EC 4.2.1.8
   D-Mannonate -> 2-Dehydro-3-deoxy-D-gluconate + H2O  (cytoplasm)
   Genes: ERR2221226.contigs.RAST.CDS.2253

7. 2-dehydro-3-deoxygluconokinase (DDGLK), EC 2.7.1.178, 2.7.1.45
   2-Dehydro-3-deoxy-D-gluconate + ATP -> 2-Dehydro-3-deoxy-D-gluconate 6-phosphate + ADP + H+  (cytoplasm)
   Genes: ERR2221226.contigs.RAST.CDS.2251

8. L-ribulose-phosphate 4-epimerase (RBP4E), EC 5.1.3.4
   L-Ribulose 5-phosphate <-> D-xylulose 5-phosphate(2-)  (cytoplasm)
   Genes: ERR2221226.contigs.RAST.CDS.666

9. Rhamnulokinase (RMK2), EC 2.7.1.5
   ATP + L-xylulose <-> ADP + H+ + L-Xylulose 1-phosphate  (cytoplasm)
   Genes: ERR2221226.contigs.RAST.CDS.2365

10. UDPglucoseNAD+ oxidoreductase (UDPGDr), EC 1.1.1.22
   H2O + 2 NAD+ + UDPglucose <-> 3 H+ + 2 NADH + UDP-D-glucuronate  (cytoplasm)